Pathway: Mycolic acid biosynthesis - Citrobacter braakii
KEGG pathway cbra00074
Organism: Citrobacter braakii (Prokaryotes > Bacteria > Enterobacteria > Citrobacter)
Derived from the reference map by orthology, which does not show that the pathway is active here.
Class: Metabolism > Lipid metabolism

Mycolic acids are alpha-alkyl, beta-hydroxy long-chain fatty acids, which are essential components of the cell walls of mycobacteria and related bacteria such as Nocardia and Rhodococcus. The structures of mycolic acids are composed of a meromycolic chain and an alpha-branch. Functional groups and carbon chain lengths vary depending on the genus, species and strain levels of bacteria. Corynebacteria also synthesize mycolic acids, called corynomycolic acids, which are shorter and less modified than mycobacterial mycolic acids. In mycobacteria, the biosynthetic pathway starts with de novo synthesis and elongation of fatty acids by FAS I and FAS II, respectively. FAS II products undergo further elongation, desaturation and modification to produce meromycolic acids, while carboxylation of very-long-chain acyl-CoA further elongated by FAS I yields carboxyacyl-CoA (alpha-branch). Mycolic beta-ketoester formed by condensation of the activated meromycolic chain and the carboxylated acyl chain, upon reduction, leads to the mature mycolate, TMM (trehalose monomycolate). Mycolyltransferase (Ag85) then catalyzes the transfer of a mycolate from TMM to the cell wall arabinogalactan and to other TMMs to form mAGP and TDM (trehalose dimycolate), respectively.

Reactions
Malonyl-CoA + Acyl-carrier protein => Malonyl-[acyl-carrier protein]. Malonyl-CoA + Acyl-carrier protein <=> CoA + Malonyl-[acyl-carrier protein] (R01626, EC 2.3.1.39). Catalysed by [acyl-carrier-protein] S-malonyltransferase: fabD (A6J81_07095).
Apo-[acyl-carrier protein] => Acyl-carrier protein. CoA + Apo-[acyl-carrier protein] <=> Adenosine 3',5'-bisphosphate + Acyl-carrier protein (R01625, EC 2.7.8.7). Catalysed by holo-[acyl-carrier protein] synthase: acpS (A6J81_23530); enterobactin synthetase component D / holo-[acyl-carrier protein] synthase: A6J81_10180.

Other genes on the map
A6J81_07085: acyl carrier protein [K02078]
